Lipid IV(A) biosynthesis in Halomonas binhaiensis

Class: Glycolipid biosynthesis. Proteins placed by automatic annotation (unreviewed entries).

Sub-pathway: lipid IV(A) from (3R)-3-hydroxytetradecanoyl-[acyl-carrier-protein] and UDP-N-acetyl-alpha-D-glucosamine
Step 1 of 6: acyl-[acyl-carrier-protein]--UDP-N-acetylglucosamine O-acyltransferase (EC 2.3.1.129). Genes: lpxA (E4T21_03005, A0A5C1NDU5)
  a (3R)-hydroxyacyl-[ACP] + UDP-N-acetyl-alpha-D-glucosamine = a UDP-3-O-[(3R)-3-hydroxyacyl]-N-acetyl-alpha-D-glucosamine + holo-[ACP] [RHEA:67812]
Step 2 of 6: UDP-3-O-acyl-N-acetylglucosamine deacetylase (EC 3.5.1.108). Genes: lpxC (E4T21_07230, A0A5C1NCF2)
  a UDP-3-O-[(3R)-3-hydroxyacyl]-N-acetyl-alpha-D-glucosamine + H2O = a UDP-3-O-[(3R)-3-hydroxyacyl]-alpha-D-glucosamine + acetate [RHEA:67816]
Step 4 of 6: UDP-2,3-diacylglucosamine diphosphatase (EC 3.6.1.54). Genes: lpxH (E4T21_08850, A0A5C1NIR7)
  UDP-2-N,3-O-bis[(3R)-3-hydroxytetradecanoyl]-alpha-D-glucosamine + H2O = 2-N,3-O-bis[(3R)-3-hydroxytetradecanoyl]-alpha-D-glucosaminyl 1-phosphate + UMP + 2 H(+) [RHEA:25213]
Step 6 of 6: tetraacyldisaccharide 4'-kinase (EC 2.7.1.130). Genes: lpxK (E4T21_07295, A0A5C1NFG5)
  a lipid A disaccharide + ATP = a lipid IVA + ADP + H(+) [RHEA:67840]
